Galactose metabolism in Salinimonas sediminis

Class: Carbohydrate metabolism. Proteins placed by automatic annotation (unreviewed entries).

Member: galactokinase (EC 2.7.1.6). Genes: galK (D0Y50_18290, A0A346NRH1)
  alpha-D-galactose + ATP = alpha-D-galactose 1-phosphate + ADP + H(+) [RHEA:13553]
Member: UDP-glucose--hexose-1-phosphate uridylyltransferase (EC 2.7.7.12). Genes: D0Y50_18295 (A0A346NRH2)
  alpha-D-galactose 1-phosphate + UDP-alpha-D-glucose = alpha-D-glucose 1-phosphate + UDP-alpha-D-galactose [RHEA:13989]
Member: UDP-glucose 4-epimerase (EC 5.1.3.2). Genes: galE (D0Y50_04170, A0A346NJD0)
  UDP-alpha-D-glucose = UDP-alpha-D-galactose [RHEA:22168]
